A KEGG organism pathway
Organism: Mesorhizobium huakuii (Prokaryotes > Bacteria > Alphaproteobacteria > Mesorhizobium)
The steps and any description are KEGG's general ones. This genome's genes are matched to them by orthology.

## Genes
MCHK_3599: Ku protein [K10979]
MCHK_5747: Ku protein [K10979]
MCHK_0279: DNA ligase [K01971; EC 6.5.1.1]
MCHK_1452: ATP-dependent DNA ligase [K01971; EC 6.5.1.1]
ligD (MCHK_3600): DNA ligase
ligD (MCHK_5746): DNA ligase

The pathway described above: Non-homologous end-joining - Mesorhizobium huakuii
KEGG pathway mhua03450
Class: Genetic Information Processing > Replication and repair
